Organism: Schizosaccharomyces pombe

Inferred computationally, by protein orthology, from the curated human pathway; names of forms and residue numbers follow that pathway's proteins.

Steps, following the curated links (steps without a link are placed after those that make their inputs):

Step 1. cAMP binds PKA tetramer
Reaction: 4 cAMP + PKA tetramer -> PKA tetramer:4xcAMP
Location: cytosol
Where:
  cAMP = 3',5'-cyclic AMP(1-)
  PKA tetramer = complex of 2 PRKACA (pka1), 2 PKA regulatory subunit
  PKA regulatory subunit = any of PRKAR2A (cgs1), PRKAR2B (cgs1)
  PKA tetramer:4xcAMP = complex of 4 cAMP, PKA tetramer
References, PMID: 16407073
Leads to: step 2

Step 2. cAMP induces dissociation of inactive PKA tetramers
Reaction: PKA tetramer:4xcAMP -> cAMP:PKA regulatory subunit + 2 PRKACA (pka1)
Location: cytosol
Catalyst: PKA tetramer:4xcAMP, cAMP binding (active unit: PKA regulatory subunit)
Where:
  cAMP:PKA regulatory subunit = complex of 2 PKA regulatory subunit, 4 cAMP
References, PMID: 16407073
Leads on, in another pathway, to: PKA phosphorylates NOS3 (eNOS) on serine-633

Step 3. Aquaporin-3 passively transports water out of cell
Reaction: H2O [cytosol] -> H2O [extracellular region]
Catalyst: AQP3 tetramer [plasma membrane], water channel activity (active unit: AQP3 (SPAC977.17))
Where:
  AQP3 tetramer = complex of 4 AQP3 (SPAC977.17)
References, PMID: 8063828, 9374640, 7503232, 18678926, 7538665, 9374639, 15703994, 9369468, 7526388

Genes (3): SPAC977.17, cgs1, pka1

Name of the pathway: Vasopressin regulates renal water homeostasis via Aquaporins
Reactome R-SPO-432040; GO: renal water homeostasis (GO:0003091)

Part of: Aquaporin-mediated transport

References, PMID: 19096775, 18566824, 11773613, 17222168, 15924268